Pathway: Phosphatidylinositol signaling system - Cricetulus griseus (Chinese hamster)
KEGG pathway cge04070
Organism: Cricetulus griseus (Chinese hamster) (Eukaryotes > Animals > Mammals > Rodents)
Projected from a reference pathway through KEGG orthologs, so not all of it need apply to this organism.
Class: Environmental Information Processing > Signal transduction

Reactions:
- 1D-myo-Inositol 3-phosphate => myo-Inositol. 1D-myo-Inositol 3-phosphate + H2O <=> myo-Inositol + Orthophosphate (R01187, EC 3.1.3.25). Catalysed by myo-inositol-1(or 4)-monophosphatase: Impa1 (100760520), Impa2 (100763112).
- myo-Inositol + CDP-diacylglycerol => 1-Phosphatidyl-D-myo-inositol. CDP-diacylglycerol + myo-Inositol <=> CMP + 1-Phosphatidyl-D-myo-inositol (R01802, EC 2.7.8.11). Catalysed by CDP-diacylglycerol--inositol 3-phosphatidyltransferase: Cdipt (100750801).
- 1-Phosphatidyl-D-myo-inositol => 1,2-Diacyl-sn-glycerol + Inositol 1-phosphate. 1-Phosphatidyl-D-myo-inositol + H2O <=> Inositol 1-phosphate + 1,2-Diacyl-sn-glycerol (R03332, EC 3.1.4.11). Catalysed by phosphatidylinositol phospholipase C, gamma-1: Plcg1 (100769697); phosphatidylinositol phospholipase C, delta: Plcd1 (100751509), Plcd4 (100751872), Plcd3 (100759620); phosphatidylinositol phospholipase C, beta: Plcb1 (100751979), Plcb3 (100760134), Plcb2 (100760731), Plcb4 (100770957); phosphatidylinositol phospholipase C, gamma-2: Plcg2 (100752475); phosphatidylinositol phospholipase C, epsilon: Plce1 (100754217); phosphatidylinositol phospholipase C, zeta: Plcz1 (100754031).
- Inositol 1-phosphate => myo-Inositol. Inositol 1-phosphate + H2O <=> myo-Inositol + Orthophosphate (R01185, EC 3.1.3.25). Catalysed by myo-inositol-1(or 4)-monophosphatase: Impa1, Impa2.
- 1,2-Diacyl-sn-glycerol => Phosphatidate. ATP + 1,2-Diacyl-sn-glycerol <=> ADP + Phosphatidate (R02240, EC 2.7.1.107). Catalysed by diacylglycerol kinase (ATP): Dgkz (100751991), Dgkb (100753343), Dgkk (100755575), Dgkg (100757224), Dgke (100765113), Dgkh (100769284), Dgka (100769779), Dgki (100770430), Dgkq (100771387), Dgkd (100771821).
- Phosphatidate => CDP-diacylglycerol. CTP + Phosphatidate <=> Diphosphate + CDP-diacylglycerol (R01799, EC 2.7.7.41). Catalysed by phosphatidate cytidylyltransferase: Cds2 (100761349), Cds1 (100761973).
- 1-Phosphatidyl-D-myo-inositol => 1-Phosphatidyl-1D-myo-inositol 4-phosphate. ATP + 1-Phosphatidyl-D-myo-inositol <=> ADP + 1-Phosphatidyl-1D-myo-inositol 4-phosphate (R03361, EC 2.7.1.67). Catalysed by phosphatidylinositol 4-kinase A: Pi4ka (100756055); phosphatidylinositol 4-kinase type 2: Pi4k2a (100766663), Pi4k2b (100768572); phosphatidylinositol 4-kinase B: Pi4kb (100770133).
- 1-Phosphatidyl-1D-myo-inositol 4-phosphate => 1-Phosphatidyl-D-myo-inositol 4,5-bisphosphate. ATP + 1-Phosphatidyl-1D-myo-inositol 4-phosphate <=> ADP + 1-Phosphatidyl-D-myo-inositol 4,5-bisphosphate (R03469, EC 2.7.1.68). Catalysed by 1-phosphatidylinositol-4-phosphate 5-kinase: 100750926, Pip5k1a (100753298), Pip5k1c (100772168).
- 1-Phosphatidyl-D-myo-inositol 4,5-bisphosphate => D-myo-Inositol 1,4,5-trisphosphate + 1,2-Diacyl-sn-glycerol. 1-Phosphatidyl-D-myo-inositol 4,5-bisphosphate + H2O <=> D-myo-Inositol 1,4,5-trisphosphate + 1,2-Diacyl-sn-glycerol (R03435, EC 3.1.4.11). Catalysed by phosphatidylinositol phospholipase C, gamma-1: Plcg1; phosphatidylinositol phospholipase C, delta: Plcd1, Plcd4, Plcd3; phosphatidylinositol phospholipase C, beta: Plcb1, Plcb3, Plcb2, Plcb4; phosphatidylinositol phospholipase C, gamma-2: Plcg2; phosphatidylinositol phospholipase C, epsilon: Plce1; phosphatidylinositol phospholipase C, zeta: Plcz1.
- D-myo-Inositol 1,4,5-trisphosphate => 1D-myo-Inositol 1,4-bisphosphate. D-myo-Inositol 1,4,5-trisphosphate + H2O <=> 1D-myo-Inositol 1,4-bisphosphate + Orthophosphate (R03394, EC 3.1.3.56). Catalysed by inositol polyphosphate 5-phosphatase INPP5A: Inpp5a (100760037).
- 1D-myo-Inositol 1,4-bisphosphate => myo-Inositol 4-phosphate. 1D-myo-Inositol 1,3,4-trisphosphate + H2O <=> D-myo-Inositol 3,4-bisphosphate + Orthophosphate (R03427, EC 3.1.3.57). Catalysed by inositol polyphosphate 1-phosphatase: 100755639.
- myo-Inositol 4-phosphate => myo-Inositol. myo-Inositol 4-phosphate + H2O <=> myo-Inositol + Orthophosphate (R01186, EC 3.1.3.25). Catalysed by myo-inositol-1(or 4)-monophosphatase: Impa1, Impa2.
- D-myo-Inositol 1,4,5-trisphosphate => 1D-myo-Inositol 1,3,4,5-tetrakisphosphate. ATP + D-myo-Inositol 1,4,5-trisphosphate <=> ADP + 1D-myo-Inositol 1,3,4,5-tetrakisphosphate (R03433, EC 2.7.1.127). Catalysed by 1D-myo-inositol-triphosphate 3-kinase: Itpkc (100770355), Itpka (100772914), Itpkb (100774983).
- 1D-myo-Inositol 1,3,4,5-tetrakisphosphate => 1D-myo-Inositol 1,3,4-trisphosphate. 1D-myo-Inositol 1,3,4,5-tetrakisphosphate + H2O <=> 1D-myo-Inositol 1,3,4-trisphosphate + Orthophosphate (R03430, EC 3.1.3.56). Catalysed by inositol polyphosphate 5-phosphatase INPP5A: Inpp5a.
- 1D-myo-Inositol 1,3,4-trisphosphate => D-myo-Inositol 3,4-bisphosphate. 1D-myo-Inositol 1,4-bisphosphate + H2O <=> myo-Inositol 4-phosphate + Orthophosphate (R03393, EC 3.1.3.57). Catalysed by inositol polyphosphate 1-phosphatase: 100755639.
- 1D-myo-Inositol 1,3,4-trisphosphate => 1D-myo-Inositol 1,3,4,6-tetrakisphosphate. ATP + 1D-myo-Inositol 1,3,4-trisphosphate <=> ADP + 1D-myo-Inositol 1,3,4,6-tetrakisphosphate (R03429, EC 2.7.1.159). Catalysed by inositol-1,3,4-trisphosphate 5/6-kinase / inositol-tetrakisphosphate 1-kinase: Itpk1 (100768438).
- 1D-myo-Inositol 1,3,4,6-tetrakisphosphate => 1D-myo-Inositol 1,3,4,5,6-pentakisphosphate. ATP + 1D-myo-Inositol 1,3,4,6-tetrakisphosphate <=> ADP + 1D-myo-Inositol 1,3,4,5,6-pentakisphosphate (R03478, EC 2.7.1.140). Catalysed by inositol-polyphosphate multikinase: Ipmk (100772629).
- 1D-myo-Inositol 1,3,4,5,6-pentakisphosphate => Phytic acid. Phytic acid + ADP <=> 1D-myo-Inositol 1,3,4,5,6-pentakisphosphate + ATP (R05202, EC 2.7.1.158). Catalysed by inositol-pentakisphosphate 2-kinase: Ippk (100755765).
- Phytic acid => 1-Diphosinositol pentakisphosphate. ATP + Phytic acid <=> ADP + 1-Diphosinositol pentakisphosphate (R05799, EC 2.7.4.24). Catalysed by inositol-hexakisphosphate/diphosphoinositol-pentakisphosphate 1-kinase: Ppip5k1 (100767441), Ppip5k2 (100769408).
- 1-Diphosinositol pentakisphosphate => 1D-myo-Inositol 1,5-bis(diphosphate) 2,3,4,6-tetrakisphosphate. ATP + 1-Diphosinositol pentakisphosphate <=> ADP + 1D-myo-Inositol 1,5-bis(diphosphate) 2,3,4,6-tetrakisphosphate (R10548, EC 2.7.4.21). Catalysed by inositol-hexakisphosphate 5-kinase: Ip6k2 (100759816), Ip6k1 (100760280), Ip6k3 (100772883).
- Phytic acid => 5-PP-InsP5. ATP + Phytic acid <=> ADP + 5-PP-InsP5 (R09087, EC 2.7.4.21). Catalysed by inositol-hexakisphosphate 5-kinase: Ip6k2, Ip6k1, Ip6k3.
- 5-PP-InsP5 => 1D-myo-Inositol 1,5-bis(diphosphate) 2,3,4,6-tetrakisphosphate. ATP + 5-PP-InsP5 <=> ADP + 1D-myo-Inositol 1,5-bis(diphosphate) 2,3,4,6-tetrakisphosphate (R08964, EC 2.7.4.24). Catalysed by inositol-hexakisphosphate/diphosphoinositol-pentakisphosphate 1-kinase: Ppip5k1, Ppip5k2.
- 1D-myo-Inositol 1,3,4-trisphosphate => D-myo-Inositol 1,3-bisphosphate. 1D-myo-Inositol 1,3,4-trisphosphate + H2O <=> D-myo-Inositol 1,3-bisphosphate + Orthophosphate (R10950, EC 3.1.3.66). Catalysed by inositol polyphosphate-4-phosphatase: Inpp4a (100767245), Inpp4b (100771589).
- D-myo-Inositol 1,3-bisphosphate => Inositol 1-phosphate. D-myo-Inositol 1,3-bisphosphate + H2O <=> Inositol 1-phosphate + Orthophosphate (R03330, EC 3.1.3.64). Catalysed by myotubularin: 100761567.
- 1D-myo-Inositol 1,3,4,5-tetrakisphosphate => 1D-myo-Inositol 1,3,4,5,6-pentakisphosphate. ATP + 1D-myo-Inositol 1,3,4,5-tetrakisphosphate <=> ADP + 1D-myo-Inositol 1,3,4,5,6-pentakisphosphate (R10953, EC 2.7.1.151). Catalysed by inositol-polyphosphate multikinase: Ipmk.
- D-myo-Inositol 1,4,5-trisphosphate => 1D-myo-Inositol 1,4,5,6-tetrakisphosphate. ATP + D-myo-Inositol 1,4,5-trisphosphate <=> ADP + 1D-myo-Inositol 1,4,5,6-tetrakisphosphate (R05800, EC 2.7.1.151). Catalysed by inositol-polyphosphate multikinase: Ipmk.
- 1D-myo-Inositol 1,4,5,6-tetrakisphosphate => 1D-myo-Inositol 1,3,4,5,6-pentakisphosphate. ATP + 1D-myo-Inositol 1,4,5,6-tetrakisphosphate <=> ADP + 1D-myo-Inositol 1,3,4,5,6-pentakisphosphate (R05801, EC 2.7.1.151). Catalysed by inositol-polyphosphate multikinase: Ipmk.
- 1-Phosphatidyl-D-myo-inositol 4,5-bisphosphate => 1-Phosphatidyl-1D-myo-inositol 4-phosphate. 1-Phosphatidyl-D-myo-inositol 4,5-bisphosphate + H2O <=> 1-Phosphatidyl-1D-myo-inositol 4-phosphate + Orthophosphate (R04404, EC 3.1.3.36). Catalysed by inositol polyphosphate 5-phosphatase INPP5B/F: Inpp5b (100751850), Ocrl (100774848); inositol polyphosphate 5-phosphatase INPP5E: Inpp5e (100759837); synaptojanin: Synj1 (100757174), Synj2 (100774472).
- 1-Phosphatidyl-1D-myo-inositol 4-phosphate => 1-Phosphatidyl-1D-myo-inositol 3,4-bisphosphate. ATP + 1-Phosphatidyl-1D-myo-inositol 4-phosphate <=> ADP + 1-Phosphatidyl-1D-myo-inositol 3,4-bisphosphate (R05795, EC 2.7.1.154). Catalysed by phosphatidylinositol-4-phosphate 3-kinase: Pik3c2g (100754324), Pik3c2a (100756350), Pik3c2b (100767102); phosphoinositide-3-kinase regulatory subunit alpha/beta/delta: Pik3r1 (100750761), Pik3r2 (100771181), 100774067.
- 1-Phosphatidyl-1D-myo-inositol 3,4-bisphosphate => 1-Phosphatidyl-1D-myo-inositol 3-phosphate. D-myo-Inositol 3,4-bisphosphate + H2O <=> 1D-myo-Inositol 3-phosphate + Orthophosphate (R04372, EC 3.1.3.66). Catalysed by inositol polyphosphate-4-phosphatase: Inpp4a, Inpp4b.
- 1-Phosphatidyl-1D-myo-inositol 3-phosphate => 1-Phosphatidyl-D-myo-inositol. 1-Phosphatidyl-1D-myo-inositol 3-phosphate + H2O <=> 1-Phosphatidyl-D-myo-inositol + Orthophosphate (R03363, EC 3.1.3.64, 3.1.3.67). Catalysed by myotubularin: 100761567; phosphatidylinositol-3,4,5-trisphosphate 3-phosphatase and dual-specificity protein phosphatase PTEN: Pten (100764294).
- 1-Phosphatidyl-D-myo-inositol => 1-Phosphatidyl-1D-myo-inositol 3-phosphate. ATP + 1-Phosphatidyl-D-myo-inositol <=> ADP + 1-Phosphatidyl-1D-myo-inositol 3-phosphate (R03362, EC 2.7.1.137, 2.7.1.154). Catalysed by phosphatidylinositol 3-kinase: Pik3c3 (100765741); phosphatidylinositol-4-phosphate 3-kinase: Pik3c2g, Pik3c2a, Pik3c2b; phosphoinositide-3-kinase regulatory subunit alpha/beta/delta: Pik3r1, Pik3r2, 100774067.
- 1-Phosphatidyl-1D-myo-inositol 3-phosphate => 1-Phosphatidyl-1D-myo-inositol 3,5-bisphosphate. ATP + 1-Phosphatidyl-1D-myo-inositol 3-phosphate <=> ADP + 1-Phosphatidyl-1D-myo-inositol 3,5-bisphosphate (R05802, EC 2.7.1.150). Catalysed by 1-phosphatidylinositol-3-phosphate 5-kinase: Pikfyve (100758487).
- 1-Phosphatidyl-1D-myo-inositol 3,5-bisphosphate => 1-Phosphatidyl-1D-myo-inositol 5-phosphate. 1-Phosphatidyl-1D-myo-inositol 3,5-bisphosphate + H2O <=> 1-Phosphatidyl-1D-myo-inositol 5-phosphate + Orthophosphate (R10928, EC 3.1.3.95). Catalysed by myotubularin: 100761567; myotubularin-related protein 1/2: Mtmr2 (100762316), Mtmr1 (100770104); myotubularin-related protein 3/4: Mtmr3 (100750781), Mtmr4 (100753422); myotubularin-related protein 6/7/8: Mtmr7 (100751422), Mtmr6 (100766683); myotubularin-related protein 14: Mtmr14 (100754286).
- 1-Phosphatidyl-1D-myo-inositol 5-phosphate => 1-Phosphatidyl-D-myo-inositol 4,5-bisphosphate. ATP + 1-Phosphatidyl-1D-myo-inositol 5-phosphate <=> ADP + 1-Phosphatidyl-D-myo-inositol 4,5-bisphosphate (R05803, EC 2.7.1.149). Catalysed by 1-phosphatidylinositol-5-phosphate 4-kinase: Pip4k2a (100755254), Pip4k2c (100764086), Pip4k2b (100765223).
- 1-Phosphatidyl-D-myo-inositol 4,5-bisphosphate => Phosphatidylinositol-3,4,5-trisphosphate. ATP + 1-Phosphatidyl-D-myo-inositol 4,5-bisphosphate <=> ADP + Phosphatidylinositol-3,4,5-trisphosphate (R04545, EC 2.7.1.153). Catalysed by phosphatidylinositol-4,5-bisphosphate 3-kinase catalytic subunit alpha/beta/delta: Pik3ca (100689251), Pik3cb (100689252), Pik3cd (100769225); phosphoinositide-3-kinase regulatory subunit alpha/beta/delta: Pik3r1, Pik3r2, 100774067.
- Phosphatidylinositol-3,4,5-trisphosphate => 1-Phosphatidyl-D-myo-inositol 4,5-bisphosphate. Phosphatidylinositol-3,4,5-trisphosphate + H2O <=> 1-Phosphatidyl-D-myo-inositol 4,5-bisphosphate + Orthophosphate (R04513, EC 3.1.3.67). Catalysed by phosphatidylinositol-3,4,5-trisphosphate 3-phosphatase and dual-specificity protein phosphatase PTEN: Pten.
- 1-Phosphatidyl-D-myo-inositol 4,5-bisphosphate => 1-Phosphatidyl-1D-myo-inositol 5-phosphate. 1-Phosphatidyl-D-myo-inositol 4,5-bisphosphate + H2O <=> 1-Phosphatidyl-1D-myo-inositol 5-phosphate + Orthophosphate (R08981, EC 3.1.3.78). Catalysed by phosphatidylinositol-4,5-bisphosphate 4-phosphatase: Pip4p1 (100757444), Pip4p2 (100767770).
- Phosphatidylinositol-3,4,5-trisphosphate => 1-Phosphatidyl-1D-myo-inositol 3,4-bisphosphate. Phosphatidylinositol-3,4,5-trisphosphate + H2O <=> 1-Phosphatidyl-1D-myo-inositol 3,4-bisphosphate + Orthophosphate (R09827, EC 3.1.3.36, 3.1.3.86). Catalysed by inositol polyphosphate 5-phosphatase INPP5B/F: Inpp5b, Ocrl; phosphatidylinositol-3,4,5-trisphosphate 5-phosphatase 1: Inpp5d (100764735); phosphatidylinositol-3,4,5-trisphosphate 5-phosphatase 2: Inppl1 (100772102); inositol polyphosphate 5-phosphatase INPP5E: Inpp5e; synaptojanin: Synj1, Synj2.
- 1-Phosphatidyl-1D-myo-inositol 3,4-bisphosphate => 1-Phosphatidyl-1D-myo-inositol 4-phosphate. 1-Phosphatidyl-1D-myo-inositol 3,4-bisphosphate + H2O <=> 1-Phosphatidyl-1D-myo-inositol 4-phosphate + Orthophosphate (R06875, EC 3.1.3.64). Catalysed by myotubularin: 100761567.
- 1-Phosphatidyl-1D-myo-inositol 4-phosphate => 1,2-Diacyl-sn-glycerol + 1D-myo-Inositol 1,4-bisphosphate. 1-Phosphatidyl-1D-myo-inositol 4-phosphate + H2O <=> 1D-myo-Inositol 1,4-bisphosphate + 1,2-Diacyl-sn-glycerol (R10952, EC 3.1.4.11). Catalysed by phosphatidylinositol phospholipase C, gamma-1: Plcg1; phosphatidylinositol phospholipase C, delta: Plcd1, Plcd4, Plcd3; phosphatidylinositol phospholipase C, beta: Plcb1, Plcb3, Plcb2, Plcb4; phosphatidylinositol phospholipase C, gamma-2: Plcg2; phosphatidylinositol phospholipase C, epsilon: Plce1; phosphatidylinositol phospholipase C, zeta: Plcz1.
- 1-Phosphatidyl-1D-myo-inositol 4-phosphate => 1-Phosphatidyl-D-myo-inositol. 1-Phosphatidyl-1D-myo-inositol 4-phosphate + H2O <=> 1-Phosphatidyl-D-myo-inositol + Orthophosphate (R11680, EC 3.1.3.-). Catalysed by phosphatidylinositol 4-phosphatase: Sacm1l (100763030); phosphatidylinositol 4-phosphatase: Inpp5f (100753756).
- 1-Phosphatidyl-D-myo-inositol => 1-Phosphatidyl-1D-myo-inositol 5-phosphate. ATP + 1-Phosphatidyl-D-myo-inositol <=> ADP + 1-Phosphatidyl-1D-myo-inositol 5-phosphate (R10951, EC 2.7.1.150). Catalysed by 1-phosphatidylinositol-3-phosphate 5-kinase: Pikfyve.

Other genes on the map:
- 100751814: calmodulin-like isoform X2 [K02183]
- Calml4 (100757500): LOW QUALITY PROTEIN: calmodulin-like protein 4 [K02183]
- Calm3 (100762749): calmodulin-3 isoform X2 [K02183]
- Calm2 (100765281): calmodulin-2 isoform X2 [K02183]
- Calml3 (100766751): calmodulin-like protein 3 [K02183]
- Calml5 (100767046): calmodulin-like protein 5 isoform X1 [K02183]
- Calm1 (100771772): calmodulin-1 isoform X2 [K02183]
- Prkca (100766006): protein kinase C alpha type isoform X2 [K02677; EC 2.7.11.13]
- Itpr1 (100764450): inositol 1,4,5-trisphosphate receptor type 1 isoform X9 [K04958]
- Itpr2 (100758965): inositol 1,4,5-trisphosphate receptor type 2 isoform X2 [K04959]
- 100751775: inositol 1,4,5-trisphosphate receptor type 3 isoform X3 [K04960]
- Bpnt2 (100756245): Golgi-resident adenosine 3',5'-bisphosphate 3'-phosphatase isoform X2 [K15759; EC 3.1.3.7]
- Prkcb (100760922): protein kinase C beta type isoform X2 [K19662; EC 2.7.11.13]
- Prkcg (100762950): protein kinase C gamma type isoform X2 [K19663; EC 2.7.11.13]
